Trehalose biosynthesis in Modestobacter versicolor

Class: Glycan biosynthesis. Proteins placed by automatic annotation (unreviewed entries).

Member: trehalose-phosphatase (EC 3.1.3.12). Genes: otsB (DMO24_07545, A0A323VB86)
  alpha,alpha-trehalose 6-phosphate + H2O = alpha,alpha-trehalose + phosphate [RHEA:23420]
Other members. Genes: treZ (DMO24_01355, A0A323VGJ1)
